Methylamine degradation in Actinophytocola oryzae

Class: One-carbon metabolism. Proteins placed by automatic annotation (unreviewed entries).

Other members. Genes: CLV71_11810 (A0A4R7UYY2)
